# DNA damage response > homologous recombination repair (HR) > repair factor (MDC1)

Organism: Sequoiadendron giganteum
Source: MapMan bin assignment (PLAZA 5.0)

Genes assigned to this bin (2):
- SEGI_13946
- SEGI_33554

Identifier: 14.3.5
Parent bin: DNA damage response > homologous recombination repair (HR)
